AMP biosynthesis via de novo pathway in Colletotrichum trifolii

Class: Purine metabolism. Proteins placed by automatic annotation (unreviewed entries).

Sub-pathway: AMP from IMP
Step 1 of 2: adenylosuccinate synthase (EC 6.3.4.4). Genes: CTRI78_v010871 (A0A4R8QJP4)
  IMP + L-aspartate + GTP = N(6)-(1,2-dicarboxyethyl)-AMP + GDP + phosphate + 2 H(+) [RHEA:15753]
Step 2 of 2: adenylosuccinate lyase (EC 4.3.2.2). Genes: CTRI78_v010461 (A0A4R8QL72)
  N(6)-(1,2-dicarboxyethyl)-AMP = fumarate + AMP [RHEA:16853]
  (2S)-2-[5-amino-1-(5-phospho-beta-D-ribosyl)imidazole-4-carboxamido]succinate = 5-amino-1-(5-phospho-beta-D-ribosyl)imidazole-4-carboxamide + fumarate [RHEA:23920]
